Selenocysteinyl-tRNA(Sec) biosynthesis in Rhizobium aethiopicum

Class: Aminoacyl-tRNA biosynthesis. Proteins placed by automatic annotation (unreviewed entries).

Sub-pathway: L-seryl-tRNA(Sec) from L-serine and tRNA(Sec)
Step 1 of 1: serine--tRNA ligase (EC 6.1.1.11). Genes: serS (GGD53_000038, A0A7W6MCJ3)
  tRNA(Ser) + L-serine + ATP = L-seryl-tRNA(Ser) + AMP + diphosphate + H(+) [RHEA:12292]
  tRNA(Sec) + L-serine + ATP = L-seryl-tRNA(Sec) + AMP + diphosphate + H(+) [RHEA:42580]
